# Cysteine and methionine metabolism - Celeribacter marinus
KEGG pathway cmar00270
Organism: Celeribacter marinus (Prokaryotes > Bacteria > Alphaproteobacteria > Celeribacter)
The steps and any description are KEGG's general ones. This genome's genes are matched to them by orthology.
Class: Metabolism > Amino acid metabolism

Cysteine biosynthesis, serine => cysteine (module M00021, complete in this genome)
1. L-Serine <=> O-Acetyl-L-serine. L-Serine + Acetyl-CoA <=> O-Acetyl-L-serine + CoA (R00586, EC 2.3.1.30). Catalysed by serine O-acetyltransferase: IMCC12053_2104.
2. O-Acetyl-L-serine + Hydrogen sulfide => L-Cysteine. O-Acetyl-L-serine + Hydrogen sulfide <=> L-Cysteine + Acetate (R00897, EC 2.5.1.47). Catalysed by cysteine synthase: IMCC12053_2061.

Methionine biosynthesis, aspartate => homoserine => methionine (module M00017, partly present)
1. L-Aspartate => 4-Phospho-L-aspartate. ATP + L-Aspartate <=> ADP + 4-Phospho-L-aspartate (R00480, EC 2.7.2.4). Catalysed by aspartate kinase: IMCC12053_2655.
2. 4-Phospho-L-aspartate => L-Aspartate 4-semialdehyde. L-Aspartate 4-semialdehyde + Orthophosphate + NADP+ <=> 4-Phospho-L-aspartate + NADPH + H+ (R02291, EC 1.2.1.11). Catalysed by aspartate-semialdehyde dehydrogenase: IMCC12053_1623.
3. L-Aspartate 4-semialdehyde <=> L-Homoserine. L-Homoserine + NAD+ <=> L-Aspartate 4-semialdehyde + NADH + H+ (R01773, EC 1.1.1.3). Catalysed by homoserine dehydrogenase: IMCC12053_903. Alternatively: L-Homoserine + NADP+ <=> L-Aspartate 4-semialdehyde + NADPH + H+ (R01775, EC 1.1.1.3). Catalysed by homoserine dehydrogenase: IMCC12053_903.
4. L-Homoserine <=> O-Succinyl-L-homoserine. Succinyl-CoA + L-Homoserine <=> CoA + O-Succinyl-L-homoserine (R01777, EC 2.3.1.46). Catalysed by homoserine O-succinyltransferase/O-acetyltransferase: IMCC12053_618.
5. O-Succinyl-L-homoserine => L-Cystathionine. Reaction R03260. No gene is listed for this step.
6. From the product of step 3: L-Homoserine => O-Phospho-L-homoserine. Reaction R01771. No gene is listed for this step.
7. O-Phospho-L-homoserine => L-Cystathionine. Reaction R13363. No gene is listed for this step.
8. L-Cystathionine => L-Homocysteine. L-Cystathionine + H2O <=> L-Homocysteine + Ammonia + Pyruvate (R01286, EC 4.4.1.13). Catalysed by cysteine-S-conjugate beta-lyase: IMCC12053_1543.
9. L-Homocysteine => L-Methionine. 5-Methyltetrahydrofolate + L-Homocysteine <=> Tetrahydrofolate + L-Methionine (R00946, EC 2.1.1.13). Catalysed by 5-methyltetrahydrofolate--homocysteine methyltransferase: IMCC12053_2076, IMCC12053_428.

Methionine degradation (module M00035, partly present)
1. L-Methionine => S-Adenosyl-L-methionine. Orthophosphate + Diphosphate + S-Adenosyl-L-methionine <=> ATP + L-Methionine + H2O (R00177, EC 2.5.1.6). Catalysed by S-adenosylmethionine synthetase: IMCC12053_1411.
2. S-Adenosyl-L-methionine => S-Adenosyl-L-homocysteine. Reaction R04858. No gene is listed for this step.
3. S-Adenosyl-L-homocysteine => L-Homocysteine. S-Adenosyl-L-homocysteine + H2O <=> Adenosine + L-Homocysteine (R00192, EC 3.13.2.1). Catalysed by adenosylhomocysteinase: IMCC12053_1739.
4. L-Serine + L-Homocysteine => L-Cystathionine. Reaction R01290. No gene is listed for this step.

Further reactions
  5'-Methylthioadenosine => S-Methyl-5-thio-D-ribose 1-phosphate. 5'-Methylthioadenosine + Orthophosphate <=> Adenine + S-Methyl-5-thio-D-ribose 1-phosphate (R01402, EC 2.4.2.28). Catalysed by 5'-methylthioadenosine phosphorylase: IMCC12053_2663; purine-nucleoside/S-methyl-5'-thioadenosine phosphorylase / adenosine deaminase: IMCC12053_1103.
  Methanethiol => L-Methionine. O-Acetyl-L-homoserine + Methanethiol <=> L-Methionine + Acetate (R00651, EC 2.5.1.49). Catalysed by O-acetylhomoserine (thiol)-lyase: IMCC12053_693.
  S-Adenosyl-L-methionine => N-Acyl-L-homoserine lactone + 5'-Methylthioadenosine. Acyl-[acyl-carrier protein] + S-Adenosyl-L-methionine <=> Acyl-carrier protein + 5'-Methylthioadenosine + N-Acyl-L-homoserine lactone (R08940, EC 2.3.1.184). Catalysed by acyl homoserine lactone synthase: IMCC12053_3004.
  L-Homoserine => O-Acetyl-L-homoserine. Acetyl-CoA + L-Homoserine <=> CoA + O-Acetyl-L-homoserine (R01776, EC 2.3.1.31). Catalysed by homoserine O-succinyltransferase/O-acetyltransferase: IMCC12053_618.
  O-Acetyl-L-homoserine => L-Homocysteine. O-Acetyl-L-homoserine + Hydrogen sulfide <=> L-Homocysteine + Acetate (R01287, EC 2.5.1.49). Catalysed by O-acetylhomoserine (thiol)-lyase: IMCC12053_693.
  O-Acetyl-L-homoserine => L-Homocysteine. O-Acetyl-L-homoserine + Thiosulfate + Thioredoxin + H+ <=> L-Homocysteine + Sulfite + Thioredoxin disulfide + Acetate (R02026). Catalysed by O-acetylhomoserine (thiol)-lyase: IMCC12053_693.
  2-Oxobutanoate <=> (S)-2-Aminobutanoate. (S)-2-Aminobutanoate + 2-Oxoglutarate <=> 2-Oxobutanoate + L-Glutamate (R10991, EC 2.6.1.42). Catalysed by branched-chain amino acid aminotransferase: IMCC12053_1849.
  (S)-2-Aminobutanoate => gamma-L-Glutamyl-L-2-aminobutyrate. ATP + L-Glutamate + (S)-2-Aminobutanoate <=> ADP + Orthophosphate + gamma-L-Glutamyl-L-2-aminobutyrate (R10993, EC 6.3.2.2). Catalysed by glutamate---cysteine ligase: IMCC12053_1345.
  O-Succinyl-L-homoserine => L-Homocysteine. O-Succinyl-L-homoserine + Hydrogen sulfide <=> L-Homocysteine + Succinate (R01288, EC 2.5.1.-). Catalysed by O-succinylhomoserine sulfhydrylase: IMCC12053_2477.
  L-Cysteine <=> Pyruvate. L-Cysteine + H2O <=> Hydrogen sulfide + Pyruvate + Ammonia (R00782, EC 4.4.1.13). Catalysed by cysteine-S-conjugate beta-lyase: IMCC12053_1543.
  3-Sulfino-L-alanine => 3-Sulfinylpyruvate. 3-Sulfino-L-alanine + 2-Oxoglutarate <=> 3-Sulfinylpyruvate + L-Glutamate (R02619, EC 2.6.1.1). Catalysed by aspartate aminotransferase: IMCC12053_2541; aspartate aminotransferase: IMCC12053_1577.
  Mercaptopyruvate => Pyruvate. Mercaptopyruvate + Thioredoxin <=> Hydrogen sulfide + Pyruvate + Thioredoxin disulfide (R03105, EC 2.8.1.2). Catalysed by thiosulfate/3-mercaptopyruvate sulfurtransferase: IMCC12053_1576.
  L-Cysteine <=> Mercaptopyruvate. L-Cysteine + 2-Oxoglutarate <=> Mercaptopyruvate + Glutamate (R00896, EC 2.6.1.1). Catalysed by aspartate aminotransferase: IMCC12053_2541; aspartate aminotransferase: IMCC12053_1577.
  L-Cysteate <=> 3-Sulfopyruvate. L-Cysteate + 2-Oxoglutarate <=> 3-Sulfopyruvate + L-Glutamate (R02433, EC 2.6.1.1). Catalysed by aspartate aminotransferase: IMCC12053_2541; aspartate aminotransferase: IMCC12053_1577.
  L-Cystine => Thiocysteine. L-Cystine + H2O <=> Pyruvate + Ammonia + Thiocysteine (R02408, EC 4.4.1.13). Catalysed by cysteine-S-conjugate beta-lyase: IMCC12053_1543.
  L-Serine => Dehydroalanine. L-Serine <=> Dehydroalanine + H2O (R00590, EC 4.3.1.17). Catalysed by L-serine dehydratase: IMCC12053_2506.
  O-Phospho-L-serine <=> 3-Phosphonooxypyruvate. O-Phospho-L-serine + 2-Oxoglutarate <=> 3-Phosphonooxypyruvate + L-Glutamate (R04173, EC 2.6.1.52). Catalysed by phosphoserine aminotransferase: IMCC12053_1654.
  3-Phosphonooxypyruvate <=> 3-Phospho-D-glycerate. 3-Phospho-D-glycerate + NAD+ <=> 3-Phosphonooxypyruvate + NADH + H+ (R01513, EC 1.1.1.95). Catalysed by D-3-phosphoglycerate dehydrogenase / 2-oxoglutarate reductase: IMCC12053_1653.
  O-Phospho-L-serine => L-Cysteine. O-Phospho-L-serine + Hydrogen sulfide <=> L-Cysteine + Orthophosphate (R07274, EC 2.5.1.47). Catalysed by cysteine synthase: IMCC12053_2061.
  L-Methionine S-oxide => L-Methionine. L-Methionine + Thioredoxin disulfide + H2O <=> L-Methionine S-oxide + Thioredoxin (R02025, EC 1.8.4.14). Catalysed by L-methionine (R)-S-oxide reductase: IMCC12053_1934.
  (2R)-3-Sulfolactate <=> 3-Sulfopyruvate. (2R)-3-Sulfolactate + NAD+ <=> 3-Sulfopyruvate + NADH + H+ (R07136, EC 1.1.1.37). Catalysed by malate dehydrogenase: IMCC12053_3022.

Modules complete in this genome
  Cysteine biosynthesis, serine => cysteine (M00021)
